Organism: Rattus norvegicus (translated from human by orthology)

Regulation collected from pathway and interaction resources:
1. Foxp3 regulates transcription of [this gene product] [HTRIdb; PMID 20554955]

Target: A6J1E6
Identifier: A6J1E6